Galactose metabolism in Idiomarina loihiensis L2TR

Class: Carbohydrate metabolism. Proteins placed by automatic annotation (unreviewed entries).

Member: UDP-glucose 4-epimerase (EC 5.1.3.2). Genes: galE (IL0559, Q5QWU4), IL0123 (Q5QXD9)
  UDP-alpha-D-glucose = UDP-alpha-D-galactose [RHEA:22168]
